Cellular respiration > tricarboxylic acid cycle > mitochondrial NAD-dependent malic enzyme
Oryza sativa ssp. japonica, MapMan bin assignment (PLAZA 5.0)

Identifier: 2.3.9
Parent bin: Cellular respiration > tricarboxylic acid cycle

Genes assigned to this bin (2):
- LOC4343294 (NAD-dependent malic enzyme 62 kDa isoform, mitochondrial)
- LOC4349051 (NAD-dependent malic enzyme 59 kDa isoform, mitochondrial)
